L-homocysteine biosynthesis in Natrinema salifodinae

Class: Amino-acid biosynthesis. Proteins placed by automatic annotation (unreviewed entries).

Sub-pathway: L-homocysteine from S-adenosyl-L-homocysteine
Step 1 of 1: adenosylhomocysteinase (EC 3.13.2.1). Genes: ahcY (SAMN05216285_3663, A0A1I0QJD6)
  S-adenosyl-L-homocysteine + H2O = L-homocysteine + adenosine [RHEA:21708]
